A KEGG organism pathway
Organism: Pocillopora damicornis (lace coral) (Eukaryotes > Animals > other Eumetazoa > Cnidarians)
The steps and any description are KEGG's general ones. This genome's genes are matched to them by orthology.

[Reaction sequence 1]
Step 1: Ammonia => Carbamoyl phosphate. 2 ATP + Ammonia + CO2 + H2O <=> 2 ADP + Orthophosphate + Carbamoyl phosphate (R00149, EC 6.3.4.16). Catalysed by carbamoyl-phosphate synthase (ammonia): 113673921.
Step 2: Carbamoyl phosphate + L-Ornithine => L-Citrulline. Carbamoyl phosphate + L-Ornithine <=> Orthophosphate + L-Citrulline (R01398, EC 2.1.3.3). Catalysed by ornithine carbamoyltransferase: 113686608.
Step 3: L-Citrulline + L-Aspartate => N-(L-Arginino)succinate. ATP + L-Citrulline + L-Aspartate <=> AMP + Diphosphate + N-(L-Arginino)succinate (R01954, EC 6.3.4.5). Catalysed by argininosuccinate synthase: 113675682.
Step 4: N-(L-Arginino)succinate => L-Arginine + Fumarate. N-(L-Arginino)succinate <=> Fumarate + L-Arginine (R01086, EC 4.3.2.1). Catalysed by argininosuccinate lyase: 113676223.
Step 5: L-Arginine => L-Ornithine + Urea. L-Arginine + H2O <=> L-Ornithine + Urea (R00551, EC 3.5.3.1). Catalysed by arginase: 113676398.

[Further reactions]
L-Glutamate => N-Acetyl-L-glutamate. Acetyl-CoA + L-Glutamate <=> CoA + N-Acetyl-L-glutamate (R00259, EC 2.3.1.1). Catalysed by N-acetylglutamate synthase: 113673904.
Ammonia => L-Glutamine. ATP + L-Glutamate + Ammonia <=> ADP + Orthophosphate + L-Glutamine (R00253, EC 6.3.1.2). Catalysed by glutamine synthetase: 113677116, 113678434.
N-Acetylornithine => L-Ornithine. N-Acetylornithine + H2O <=> Acetate + L-Ornithine (R00669, EC 3.5.1.14). Catalysed by aminoacylase: 113673272.
L-Glutamate <=> Ammonia. L-Glutamate + NAD+ + H2O <=> 2-Oxoglutarate + Ammonia + NADH + H+ (R00243, EC 1.4.1.3). Catalysed by glutamate dehydrogenase (NAD(P)+): 113677244.
L-Glutamate <=> Ammonia. L-Glutamate + NADP+ + H2O <=> 2-Oxoglutarate + Ammonia + NADPH + H+ (R00248, EC 1.4.1.3). Catalysed by glutamate dehydrogenase (NAD(P)+): 113677244.
L-Arginine <=> L-Citrulline. 2 L-Arginine + 4 Oxygen + 3 NADPH + 3 H+ <=> 2 Nitric oxide + 2 L-Citrulline + 3 NADP+ + 4 H2O (R00557, EC 1.14.13.39). Catalysed by nitric-oxide synthase, brain: 113685754.
L-Glutamine => Ammonia. L-Glutamine + H2O <=> L-Glutamate + Ammonia (R00256, EC 3.5.1.2). Catalysed by glutaminase: 113669720.
Urea => Ammonia + HCO3-. Urea + 2 H2O <=> HCO3- + 2 Ammonia (R13420, EC 3.5.1.5). Catalysed by urease: 113680501.
2-Oxoglutarate => L-Glutamate. L-Alanine + 2-Oxoglutarate <=> Pyruvate + L-Glutamate (R00258, EC 2.6.1.2). Catalysed by alanine transaminase: 113669059, 113665073, 113677425.
2-Oxoglutarate => L-Glutamate. L-Aspartate + 2-Oxoglutarate <=> Oxaloacetate + L-Glutamate (R00355, EC 2.6.1.1). Catalysed by aspartate aminotransferase, cytoplasmic: 113669683; aspartate aminotransferase, mitochondrial: 113668032.

The pathway described above: Arginine biosynthesis - Pocillopora damicornis (lace coral)
KEGG pathway pdam00220
Class: Metabolism > Amino acid metabolism

[Modules complete in this genome]
Urea cycle (M00029)
Arginine biosynthesis, ornithine => arginine (M00844)
